Organism: Desulfosarcina ovata subsp. ovata. Proteins placed by automatic annotation (unreviewed entries).

Sub-pathway: glutaryl-CoA from L-lysine
Step 6 of 6: dihydrolipoyllysine-residue succinyltransferase (EC 2.3.1.61). Genes: sucB (DSCOOX_41440, A0A5K8AGI7)
  N(6)-[(R)-dihydrolipoyl]-L-lysyl-[protein] + succinyl-CoA = N(6)-[(R)-S(8)-succinyldihydrolipoyl]-L-lysyl-[protein] + CoA [RHEA:15213]

Pathway: L-lysine degradation via saccharopine pathway (amino-acid degradation) in Desulfosarcina ovata subsp. ovata.
